Amino acid metabolism > degradation > branched-chain amino acid > branched-chain alpha-keto acid dehydrogenase complex > dihydrolipoamide dehydrogenase component E3
Aquilegia oxysepala, MapMan bin assignment (PLAZA 5.0)

Identifier: 4.2.7.2.3
Parent bin: Amino acid metabolism > degradation > branched-chain amino acid > branched-chain alpha-keto acid dehydrogenase complex

Genes assigned to this bin (2):
- Aqoxy144s007
- Aqoxy2G02579
